CDP-diacylglycerol biosynthesis in Paracoccus aminophilus JCM 7686

Class: Phospholipid metabolism. Proteins placed by automatic annotation (unreviewed entries).

Sub-pathway: CDP-diacylglycerol from sn-glycerol 3-phosphate
Step 3 of 3: phosphatidate cytidylyltransferase (EC 2.7.7.41). Genes: JCM7686_1878 (S5XNS5)
  a 1,2-diacyl-sn-glycero-3-phosphate + CTP + H(+) = a CDP-1,2-diacyl-sn-glycerol + diphosphate [RHEA:16229]
